Betaine biosynthesis via choline pathway in Cyclobacterium lianum

Class: Amine and polyamine biosynthesis. Proteins placed by automatic annotation (unreviewed entries).

Sub-pathway: betaine aldehyde from choline (cytochrome c reductase route)
Step 1 of 1: choline dehydrogenase (EC 1.1.99.1). Genes: SAMN04488057_103109 (A0A1M7L6P8)
  choline + A = betaine aldehyde + AH2 [RHEA:17433]
